Molybdopterin biosynthesis in Gloeocapsa PCC 7428

Genome GCF_000317555.1 (Cyanobacteriota); 10 of 12 orthologous groups present.

- ModA, ABC-type molybdate transport system, periplasmic component (COG0725): GLO7428_RS08805 (WP_015188219.1, 265 aa)
- ModB, ABC-type molybdate transport system, permease component (COG4149): GLO7428_RS08800 (WP_015188218.1, 629 aa)
- MoaA, GTP 3',8-cyclase MoaA (COG2896; EC 4.1.99.22): GLO7428_RS03665 (WP_015187210.1, 328 aa)
  GTP + AH2 + S-adenosyl-L-methionine = (8S)-3',8-cyclo-7,8-dihydroguanosine 5'-triphosphate + 5'-deoxyadenosine + L-methionine + A + H(+)
- MoaC, Molybdenum cofactor biosynthesis enzyme MoaC (COG0315; EC 4.6.1.17): GLO7428_RS09465 (WP_015188341.1, 165 aa)
  (8S)-3',8-cyclo-7,8-dihydroguanosine 5'-triphosphate = cyclic pyranopterin phosphate + diphosphate
- MoaE, Molybdopterin synthase catalytic subunit MoaE (COG0314; EC 2.8.1.12): GLO7428_RS12040 (WP_015188820.1, 164 aa)
  2 [molybdopterin-synthase sulfur-carrier protein]-C-terminal-Gly-aminoethanethioate + cyclic pyranopterin phosphate + H2O = molybdopterin + 2 [molybdopterin-synthase sulfur-carrier protein]-C-terminal Gly-Gly + 2 H(+)
- MoaD, Molybdopterin synthase sulfur carrier subunit MoaD (COG1977; EC 2.8.1.12): GLO7428_RS00820 (WP_015186654.1, 91 aa), GLO7428_RS12160 (WP_196797591.1, 84 aa)
  2 [molybdopterin-synthase sulfur-carrier protein]-C-terminal-Gly-aminoethanethioate + cyclic pyranopterin phosphate + H2O = molybdopterin + 2 [molybdopterin-synthase sulfur-carrier protein]-C-terminal Gly-Gly + 2 H(+)
- MobA, Molybdopterin-guanine dinucleotide biosynthesis protein A (COG0746; EC 2.7.7.77): GLO7428_RS09990 (WP_015188442.1, 217 aa)
  Mo-molybdopterin + GTP + H(+) = Mo-molybdopterin guanine dinucleotide + diphosphate
- ThiF, Molybdopterin biosynthesis adenylyltransferase (COG0476; EC 2.7.7.80): GLO7428_RS11075 (WP_015188638.1, 390 aa), GLO7428_RS25375 (WP_015328657.1, 287 aa), GLO7428_RS25485 (WP_015328678.1, 593 aa)
  [molybdopterin-synthase sulfur-carrier protein]-C-terminal Gly-Gly + ATP + H(+) = [molybdopterin-synthase sulfur-carrier protein]-C-terminal Gly-Gly-AMP + diphosphate
- MoeA, Molybdopterin Mo-transferase (COG0303; EC 2.10.1.1): GLO7428_RS13635 (WP_015189140.1, 427 aa)
  adenylyl-molybdopterin + molybdate = Mo-molybdopterin + AMP + H(+)
- MoaB, Molybdopterin adenylyltransferase MoaB/MogA (COG0521; EC 2.7.7.75): GLO7428_RS00080 (WP_015186510.1, 172 aa)
  molybdopterin + ATP + H(+) = adenylyl-molybdopterin + diphosphate
Not found in this genome: ModC (COG4148), MobB (COG1763)
